Pathway: D-Amino acid metabolism - Marmota marmota marmota (Alpine marmot)
KEGG pathway mmma00470
Organism: Marmota marmota marmota (Alpine marmot) (Eukaryotes > Animals > Mammals > Rodents)
Derived from the reference map by orthology, which does not show that the pathway is active here.
Class: Metabolism > Metabolism of other amino acids

Reactions:
* cis-4-Hydroxy-D-proline => 1-Pyrroline-4-hydroxy-2-carboxylate. cis-4-Hydroxy-D-proline + Oxygen <=> 1-Pyrroline-4-hydroxy-2-carboxylate + Hydrogen peroxide (R04221, EC 1.4.3.3). Catalysed by D-amino-acid oxidase: Dao (107154620).
* D-Ornithine => 5-Amino-2-oxopentanoic acid. D-Ornithine + H2O + Oxygen <=> 5-Amino-2-oxopentanoic acid + Ammonia + Hydrogen peroxide (R02457, EC 1.4.3.3). Catalysed by D-amino-acid oxidase: Dao.
* D-Arginine => 5-Guanidino-2-oxopentanoate. D-Arginine + H2O + Oxygen <=> 5-Guanidino-2-oxopentanoate + Ammonia + Hydrogen peroxide (R02923, EC 1.4.3.3). Catalysed by D-amino-acid oxidase: Dao.
* D-Aspartate => Oxaloacetate. D-Aspartate + H2O + Oxygen <=> Oxaloacetate + Ammonia + Hydrogen peroxide (R00359, EC 1.4.3.1). Catalysed by D-aspartate oxidase: Ddo (107154499).
* D-Glutamine => D-Glutamate. D-Glutamine + H2O <=> D-Glutamate + Ammonia (R01579, EC 3.5.1.2). Catalysed by glutaminase: Gls (107138351), Gls2 (107140161).
* D-Glutamate => 5-Oxo-D-proline. D-Glutamate <=> 5-Oxo-D-proline + H2O (R01583, EC 4.2.1.48). Catalysed by D-glutamate cyclase: Dglucy (107144620).
* L-Serine <=> D-Serine (R00589, EC 5.1.1.18). Catalysed by serine racemase: Srr (107155193).
* D-Proline => 1-Pyrroline-2-carboxylate. D-Proline + Oxygen <=> 1-Pyrroline-2-carboxylate + Hydrogen peroxide (R02894, EC 1.4.3.3). Catalysed by D-amino-acid oxidase: Dao.
